S-adenosyl-L-methionine biosynthesis in Streptococcus ferus

Class: Amino-acid biosynthesis. Proteins placed by automatic annotation (unreviewed entries).

Sub-pathway: S-adenosyl-L-methionine from L-methionine
Step 1 of 1: methionine adenosyltransferase (EC 2.5.1.6). Genes: metK (NCTC12278_00619, A0A2X3W2R1)
  L-methionine + ATP + H2O = S-adenosyl-L-methionine + phosphate + diphosphate [RHEA:21080]
